Pathway: MAPK signaling pathway - Oncorhynchus tshawytscha (Chinook salmon) (part 2 of 2)
KEGG pathway otw04010
Organism: Oncorhynchus tshawytscha (Chinook salmon) (Eukaryotes > Animals > Fishes > other Teleostei)
The steps and any description are KEGG's general ones. This genome's genes are matched to them by orthology.

Genes
- 112245139: serine\/threonine-protein kinase PAK 2 isoform X2 [K04410; EC 2.7.11.1]
- pak2b (112250960): serine/threonine-protein kinase PAK 2b isoform X1 [K04410; EC 2.7.11.1]
- 112254024: serine\/threonine-protein kinase PAK 2 isoform X1 [K04410; EC 2.7.11.1]
- 112254134: serine/threonine-protein kinase 4 isoform X1 [K04411]
- stk3 (112236197): serine/threonine kinase 3 [K04412]
- 112236591: serine/threonine kinase 3 [K04412]
- 112214793: mitogen-activated protein kinase kinase kinase kinase 2-like [K04414; EC 2.7.11.1]
- 112229049: mitogen-activated protein kinase kinase kinase kinase 2 isoform X1 [K04414; EC 2.7.11.1]
- 112231135: mitogen-activated protein kinase kinase kinase kinase 2 [K04414; EC 2.7.11.1]
- map4k2 (112260071): mitogen-activated protein kinase kinase kinase kinase 2 isoform X1 [K04414; EC 2.7.11.1]
- map3k8 (112215597): mitogen-activated protein kinase kinase kinase 8 [K04415; EC 2.7.11.25]
- 112228040: mitogen-activated protein kinase kinase kinase 8 [K04415; EC 2.7.11.25]
- map3k1 (112220130): mitogen-activated protein kinase kinase kinase 1 isoform X1 [K04416; EC 2.7.11.25]
- 112230734: mitogen-activated protein kinase kinase kinase 1 isoform X1 [K04416; EC 2.7.11.25]
- map3k9 (112262249): mitogen-activated protein kinase kinase kinase 9 [K04417; EC 2.7.11.25]
- 112244698: mitogen-activated protein kinase kinase kinase 10-like [K04418; EC 2.7.11.25]
- 112267356: mitogen-activated protein kinase kinase kinase 10 [K04418; EC 2.7.11.25]
- 112214779: mitogen-activated protein kinase kinase kinase 11 [K04419; EC 2.7.11.25]
- 112261013: mitogen-activated protein kinase kinase kinase 11 [K04419; EC 2.7.11.25]
- 112253822: mitogen-activated protein kinase kinase kinase 2 [K04420; EC 2.7.11.25]
- 112266510: mitogen-activated protein kinase kinase kinase 2 [K04420; EC 2.7.11.25]
- map3k22 (112227444): LOW QUALITY PROTEIN: mitogen-activated protein kinase kinase kinase 22 [K04421; EC 2.7.11.25]
- 112259007: mitogen-activated protein kinase kinase kinase 3-like [K04421; EC 2.7.11.25]
- 121847262: mitogen-activated protein kinase kinase kinase 3-like [K04421; EC 2.7.11.25]
- map3k13 (112224902): mitogen-activated protein kinase kinase kinase 13 [K04422; EC 2.7.11.25]
- 112222148: mitogen-activated protein kinase kinase kinase 12 isoform X1 [K04423; EC 2.7.11.25]
- 112235847: mitogen-activated protein kinase kinase kinase 12 [K04423; EC 2.7.11.25]
- 112255227: mitogen-activated protein kinase kinase kinase 12-like [K04423; EC 2.7.11.25]
- 112225242: protein kinase Npk isoform X1 [K04424; EC 2.7.11.25]
- 112226635: mitogen-activated protein kinase kinase kinase 20-like [K04424; EC 2.7.11.25]
- map3k20a (112236658): mitogen-activated protein kinase kinase kinase 20 isoform X1 [K04424; EC 2.7.11.25]
- 112217549: mitogen-activated protein kinase kinase kinase 5 [K04426; EC 2.7.11.25]
- 112223073: mitogen-activated protein kinase kinase kinase 5 [K04426; EC 2.7.11.25]
- 112246634: mitogen-activated protein kinase kinase kinase 5-like [K04426; EC 2.7.11.25]
- 112250094: mitogen-activated protein kinase kinase kinase 5 [K04426; EC 2.7.11.25]
- 112217513: mitogen-activated protein kinase kinase kinase 7-like isoform X2 [K04427; EC 2.7.11.25]
- 112250048: mitogen-activated protein kinase kinase kinase 7 isoform X1 [K04427; EC 2.7.11.25]
- 112256531: mitogen-activated protein kinase kinase kinase 7 [K04427; EC 2.7.11.25]
- 112261976: mitogen-activated protein kinase kinase kinase 7 [K04427; EC 2.7.11.25]
- 112224608: mitogen-activated protein kinase kinase kinase 4-like isoform X1 [K04428; EC 2.7.11.25]
- 112236421: mitogen-activated protein kinase kinase kinase 4 isoform X1 [K04428; EC 2.7.11.25]
- 112219457: serine\/threonine-protein kinase TAO3 [K04429; EC 2.7.11.1]
- taok2b (112223843): serine\/threonine-protein kinase TAO2 isoform X1 [K04429; EC 2.7.11.1]
- 112231438: LOW QUALITY PROTEIN: serine\/threonine-protein kinase TAO1 [K04429; EC 2.7.11.1]
- 112236496: serine\/threonine-protein kinase TAO1-B isoform X1 [K04429; EC 2.7.11.1]
- taok3a (112248867): serine\/threonine-protein kinase TAO3 isoform X1 [K04429; EC 2.7.11.1]
- 112251401: serine\/threonine-protein kinase TAO2-like isoform X1 [K04429; EC 2.7.11.1]
- 112257558: serine\/threonine-protein kinase TAO3 [K04429; EC 2.7.11.1]
- taok2a (112258410): serine\/threonine-protein kinase TAO2 isoform X1 [K04429; EC 2.7.11.1]
- 112262560: serine\/threonine-protein kinase TAO3-like [K04429; EC 2.7.11.1]
- 112265537: serine\/threonine-protein kinase TAO1 [K04429; EC 2.7.11.1]
- taok1a (112267117): serine\/threonine-protein kinase TAO1 [K04429; EC 2.7.11.1]
- 112223363: dual specificity mitogen-activated protein kinase kinase 4 isoform X1 [K04430; EC 2.7.12.2]
- map2k4b (112233675): dual specificity mitogen-activated protein kinase kinase 4b isoform X1 [K04430; EC 2.7.12.2]
- 112234111: dual specificity mitogen-activated protein kinase kinase 4 isoform X1 [K04430; EC 2.7.12.2]
- 112258936: dual specificity mitogen-activated protein kinase kinase 4 isoform X1 [K04430; EC 2.7.12.2]
- 112245836: dual specificity mitogen-activated protein kinase kinase 7-like isoform X1 [K04431; EC 2.7.12.2]
- 112265255: dual specificity mitogen-activated protein kinase kinase 7 isoform X1 [K04431; EC 2.7.12.2]
- 112224035: dual specificity mitogen-activated protein kinase kinase 6 [K04433; EC 2.7.12.2]
- map2k6 (112257868): dual specificity mitogen-activated protein kinase kinase 6 [K04433; EC 2.7.12.2]
- 121843802: dual specificity mitogen-activated protein kinase kinase 6-like isoform X1 [K04433; EC 2.7.12.2]
- 112248953: C-Jun-amino-terminal kinase-interacting protein 1 isoform X1 [K04434]
- mapk8ip1a (112252669): C-Jun-amino-terminal kinase-interacting protein 1a isoform X1 [K04434]
- 112264159: C-Jun-amino-terminal kinase-interacting protein 1 [K04434]
- mapk8ip2 (112218645): C-Jun-amino-terminal kinase-interacting protein 2 isoform X1 [K04435]
- 112245188: LOW QUALITY PROTEIN: C-Jun-amino-terminal kinase-interacting protein 2-like [K04435]
- mapk8ip3 (112246415): mitogen-activated protein kinase 8 interacting protein 3 [K04436]
- 112252174: mitogen-activated protein kinase 8 interacting protein 3 [K04436]
- 112222449: filamin-A-like isoform X1 [K04437]
- 112220384: C-crk adapter molecule crk [K04438]
- 112228388: C-crk adapter molecule crk [K04438]
- 112230946: C-crk adapter molecule crk [K04438]
- 112258044: C-crk adapter molecule crk [K04438]
- 112265169: C-crk adapter molecule crk [K04438]
- 112266812: C-crk adapter molecule crk [K04438]
- arrb2b (112214519): arrestin, beta 2b [K04439]
- 112228614: arrestin red cell [K04439]
- 112247781: arrestin red cell isoform X1 [K04439]
- 112257788: arrestin red cell isoform X1 [K04439]
- arrb1 (112267502): beta-arrestin-1 [K04439]
- 112219617: mitogen-activated protein kinase 10 isoform X1 [K04440; EC 2.7.11.24]
- 112220751: mitogen-activated protein kinase 9 isoform X1 [K04440; EC 2.7.11.24]
- mapk8b (112223506): mitogen-activated protein kinase 8 isoform X1 [K04440; EC 2.7.11.24]
- 112224208: mitogen-activated protein kinase 8-like isoform X3 [K04440; EC 2.7.11.24]
- 112231415: mitogen-activated protein kinase 9 [K04440; EC 2.7.11.24]
- 112252352: mitogen-activated protein kinase 8 isoform X1 [K04440; EC 2.7.11.24]
- 112252764: mitogen-activated protein kinase 8 isoform X1 [K04440; EC 2.7.11.24]
- mapk10 (112257338): mitogen-activated protein kinase 10 isoform X2 [K04440; EC 2.7.11.24]
- 112214239: mitogen-activated protein kinase 12 isoform X1 [K04441; EC 2.7.11.24]
- 112214240: mitogen-activated protein kinase 11 isoform X1 [K04441; EC 2.7.11.24]
- mapk13 (112215918): mitogen-activated protein kinase 13 isoform X2 [K04441; EC 2.7.11.24]
- 112216384: mitogen-activated protein kinase 14A isoform X1 [K04441; EC 2.7.11.24]
- 112216970: mitogen-activated protein kinase 12 isoform X1 [K04441; EC 2.7.11.24]
- 112216971: mitogen-activated protein kinase 11 [K04441; EC 2.7.11.24]
- 112218743: mitogen-activated protein kinase 12 [K04441; EC 2.7.11.24]
- 112221631: mitogen-activated protein kinase 14A isoform X1 [K04441; EC 2.7.11.24]
- mapk14a (112221641): mitogen-activated protein kinase 14A isoform X1 [K04441; EC 2.7.11.24]
- 112221833: mitogen-activated protein kinase 14A [K04441; EC 2.7.11.24]
- 112235071: mitogen-activated protein kinase 14A isoform X1 [K04441; EC 2.7.11.24]
- mapk12a (112252549): mitogen-activated protein kinase 12 [K04441; EC 2.7.11.24]
- 112254157: mitogen-activated protein kinase 14A isoform X1 [K04441; EC 2.7.11.24]
- 112247401: MAP kinase-activated protein kinase 5 isoform X1 [K04442; EC 2.7.11.1]
- 112263426: MAP kinase-activated protein kinase 5 isoform X1 [K04442; EC 2.7.11.1]
- 112215728: MAP kinase-activated protein kinase 2-like [K04443; EC 2.7.11.1]
- 112222267: MAP kinase-activated protein kinase 2 isoform X1 [K04443; EC 2.7.11.1]
- 112239434: MAP kinase-activated protein kinase 2 isoform X1 [K04443; EC 2.7.11.1]
- 112217286: MAP kinase-activated protein kinase 2 [K04444; EC 2.7.11.1]
- 112219466: MAP kinase-activated protein kinase 3 [K04444; EC 2.7.11.1]
- 112254407: MAP kinase-activated protein kinase 2 [K04444; EC 2.7.11.1]
- 112254631: MAP kinase-activated protein kinase 2 isoform X1 [K04444; EC 2.7.11.1]
- 112255794: ribosomal protein S6 kinase alpha-5-like [K04445; EC 2.7.11.1]
- rps6ka5 (112261538): ribosomal protein S6 kinase alpha-5 isoform X1 [K04445; EC 2.7.11.1]
- 112223134: nuclear factor of activated T-cells, cytoplasmic 1 [K04446]
- 112230033: nuclear factor of activated T-cells, cytoplasmic 1 isoform X1 [K04446]
- 112232340: nuclear factor of activated T-cells, cytoplasmic 1 isoform X1 [K04446]
- nfatc1 (112264948): nuclear factor of activated T-cells, cytoplasmic 1 [K04446]
- 112219784: transcription factor AP-1 [K04448]
- 112226753: transcription factor AP-1 [K04448]
- jun (112248681): transcription factor AP-1 isoform X1 [K04448]
- 112251077: transcription factor AP-1 [K04448]
- june (112257314): junE proto-oncogene, AP-1 transcription factor subunit [K04448]
- 112260691: transcription factor AP-1 [K04448]
- 112252125: transcription factor jun-D isoform X1 [K04449]
- 112260314: transcription factor jun-D [K04449]
- atf2 (112236821): cyclic AMP-dependent transcription factor ATF-2 isoform X1 [K04450]
- 112214763: cellular tumor antigen p53 isoform X1 [K04451]
- tp53 (112229014): cellular tumor antigen p53 [K04451]
- 112260048: cellular tumor antigen p53 [K04451]
- ddit3 (112254144): DNA damage-inducible transcript 3 protein [K04452]
- 112233144: protein max isoform X1 [K04453]
- 112235215: protein max isoform X1 [K04453]
- 112236025: protein max-like isoform X1 [K04453]
- 112256670: protein max isoform X1 [K04453]
- 112220236: myocyte-specific enhancer factor 2C isoform X1 [K04454]
- 112230847: myocyte-specific enhancer factor 2C-like isoform X1 [K04454]
- 112249437: myocyte-specific enhancer factor 2C isoform X1 [K04454]
- mef2cb (112263369): myocyte-specific enhancer factor 2C isoform X1 [K04454]
- 112219464: heat shock protein beta-1 [K04455]
- 112239930: LOW QUALITY PROTEIN: heat shock protein beta-1-like [K04455]
- 112258337: heat shock protein beta-1 [K04455]
- 112259324: heat shock protein beta-1-like [K04455]
- 112217662: RAC-alpha serine\/threonine-protein kinase isoform X2 [K04456; EC 2.7.11.1]
- akt3a (112224566): RAC-gamma serine/threonine-protein kinase [K04456; EC 2.7.11.1]
- 112225150: RAC-beta serine\/threonine-protein kinase [K04456; EC 2.7.11.1]
- 112230362: RAC-gamma serine\/threonine-protein kinase [K04456; EC 2.7.11.1]
- 112231417: RAC-beta serine\/threonine-protein kinase-like [K04456; EC 2.7.11.1]
- 112250387: RAC-alpha serine\/threonine-protein kinase isoform X1 [K04456; EC 2.7.11.1]
- 112256640: RAC-alpha serine\/threonine-protein kinase isoform X1 [K04456; EC 2.7.11.1]
- 112261841: RAC-alpha serine\/threonine-protein kinase [K04456; EC 2.7.11.1]
- 112265172: RAC-gamma serine\/threonine-protein kinase [K04456; EC 2.7.11.1]
- akt2 (112265711): RAC-beta serine/threonine-protein kinase [K04456; EC 2.7.11.1]
- 112267273: RAC-beta serine\/threonine-protein kinase [K04456; EC 2.7.11.1]
- 112233351: protein phosphatase 1A isoform X2 [K04457; EC 3.1.3.16]
- ppm1nb (112250216): protein phosphatase, Mg2+/Mn2+ dependent, 1Nb (putative) [K04457; EC 3.1.3.16]
- ppm1ab (112250418): protein phosphatase, Mg2+/Mn2+ dependent, 1Ab [K04457; EC 3.1.3.16]
- ppm1aa (112256760): protein phosphatase 1A isoform X1 [K04457; EC 3.1.3.16]
- 112257705: protein phosphatase 1A-like [K04457; EC 3.1.3.16]
- 112265082: protein phosphatase 1A-like [K04457; EC 3.1.3.16]
- 112266671: protein phosphatase 1A-like [K04457; EC 3.1.3.16]
- 112215770: dual specificity protein phosphatase 7 [K04459; EC 3.1.3.16, 3.1.3.48]
- dusp8a (112217037): dual specificity protein phosphatase 8 isoform X1 [K04459; EC 3.1.3.16, 3.1.3.48]
- 112218234: dual specificity protein phosphatase 8-like isoform X1 [K04459; EC 3.1.3.16, 3.1.3.48]
- 112219560: dual specificity protein phosphatase 4 [K04459; EC 3.1.3.16, 3.1.3.48]
- 112222208: dual specificity protein phosphatase 7 [K04459; EC 3.1.3.16, 3.1.3.48]
- 112235936: dual specificity protein phosphatase 7 [K04459; EC 3.1.3.16, 3.1.3.48]
- dusp5 (112242084): dual specificity protein phosphatase 5 [K04459; EC 3.1.3.16, 3.1.3.48]
- 112247812: dual specificity protein phosphatase 7 [K04459; EC 3.1.3.16, 3.1.3.48]
- si:ch211-195b15.8 (112251716): uncharacterized protein si:ch211-195b15.8 [K04459; EC 3.1.3.16, 3.1.3.48]
- 112251748: tyrosine-protein phosphatase vhp-1 isoform X2 [K04459; EC 3.1.3.16, 3.1.3.48]
- 112253437: probable rhodanese domain-containing dual specificity protein phosphatase [K04459; EC 3.1.3.16, 3.1.3.48]
- 112257503: dual specificity protein phosphatase 4 [K04459; EC 3.1.3.16, 3.1.3.48]
- dusp16 (112260625): dual specificity protein phosphatase 16 [K04459; EC 3.1.3.16, 3.1.3.48]
- dusp2 (112262732): dual specificity protein phosphatase 2 [K04459; EC 3.1.3.16, 3.1.3.48]
- 112247953: serine/threonine-protein phosphatase 5-like [K04460; EC 3.1.3.16]
- 112265771: serine/threonine-protein phosphatase 5-like [K04460; EC 3.1.3.16]
- 112224298: protein phosphatase 1B isoform X1 [K04461; EC 3.1.3.16]
- ppm1ba (112224573): protein phosphatase 1B isoform X1 [K04461; EC 3.1.3.16]
- 112265381: MDS1 and EVI1 complex locus protein EVI1-A isoform X15 [K04462; EC 2.1.1.367]
- 112267385: histone-lysine N-methyltransferase MECOM isoform X1 [K04462; EC 2.1.1.367]
- 112240758: dual specificity mitogen-activated protein kinase kinase 5 isoform X1 [K04463; EC 2.7.12.2]
- 121843558: dual specificity mitogen-activated protein kinase kinase 5-like [K04463; EC 2.7.12.2]
- mapk7 (112242455): mitogen-activated protein kinase 7 [K04464; EC 2.7.11.24]
- 112215925: nuclear receptor subfamily 4 group A member 1 [K04465]
- 112216241: probable nuclear hormone receptor HR38 [K04465]
- 112221413: nuclear receptor subfamily 4 group A member 1 [K04465]
- 112254749: nuclear receptor subfamily 4 group A member 1 [K04465]
- 112223536: uncharacterized protein LOC112223536 [K04466; EC 2.7.11.25]
- 112226021: LOW QUALITY PROTEIN: mitogen-activated protein kinase kinase kinase 14 [K04466; EC 2.7.11.25]
- map3k14a (112246048): mitogen-activated protein kinase kinase kinase 14 isoform X1 [K04466; EC 2.7.11.25]
- 112223622: inhibitor of nuclear factor kappa-B kinase subunit alpha isoform X1 [K04467; EC 2.7.11.10]
- 112223895: inhibitor of nuclear factor kappa-B kinase subunit alpha isoform X1 [K04467; EC 2.7.11.10]
- 112224128: inhibitor of nuclear factor kappa-B kinase subunit alpha [K04467; EC 2.7.11.10]
- 112251290: serine/threonine-protein kinase NLK2 [K04468; EC 2.7.11.24]
- 112258406: serine/threonine-protein kinase NLK2 isoform X1 [K04468; EC 2.7.11.24]
- nlk2 (112265656): serine/threonine-protein kinase NLK [K04468; EC 2.7.11.24]
- 112267223: serine/threonine-protein kinase NLK [K04468; EC 2.7.11.24]
- 112252918: nuclear factor NF-kappa-B p100 subunit isoform X1 [K04469]
- 112253648: nuclear factor NF-kappa-B p100 subunit isoform X1 [K04469]
- il1b (112219797): interleukin-1 beta isoform X1 [K04519]
- 112230772: interleukin-1 beta [K04519]
- 112248882: interleukin-1 beta [K04519]
- 112262548: interleukin-1 beta-like [K04519]
- 121838769: interleukin-1 beta-like [K04519]
- 121847916: interleukin-1 beta-like [K04519]
- 121847917: interleukin-1 beta-like [K04519]
- 112234673: insulin-like [K04526]
- 112255913: insulin-like [K04526]
- 112259393: insulin [K04526]
- 112226585: insulin receptor [K04527; EC 2.7.10.1]
- 112251212: insulin receptor [K04527; EC 2.7.10.1]
- 112251449: insulin receptor-like isoform X1 [K04527; EC 2.7.10.1]
- 112260900: insulin receptor-like [K04527; EC 2.7.10.1]
- 112215283: TGF-beta receptor type-1 isoform X1 [K04674; EC 2.7.11.30]
- 112226882: TGF-beta receptor type-1 [K04674; EC 2.7.11.30]
- tgfbr1b (112227836): TGF-beta receptor type-1 isoform X2 [K04674; EC 2.7.11.30]
- 112260530: TGF-beta receptor type-1 [K04674; EC 2.7.11.30]
- 112241940: interleukin 1 receptor accessory protein [K04723]
- myd88 (112227606): myeloid differentiation primary response protein MyD88 [K04729]
- irak1 (112238306): interleukin-1 receptor-associated kinase 1 isoform X1 [K04730; EC 2.7.11.1]
- 112218414: interleukin-1 receptor-associated kinase 4 [K04733; EC 2.7.11.1]
- 112214775: putative transcription factor p65 homolog isoform X1 [K04735]
- 112260059: transcription factor p65 [K04735]
- 112220330: voltage-dependent N-type calcium channel subunit alpha-1B-like isoform X1 [K04849]
- 112234449: voltage-dependent N-type calcium channel subunit alpha-1B-like isoform X1 [K04849]
- 112240960: voltage-dependent L-type calcium channel subunit alpha-1C isoform X1 [K04850]
- 112215828: voltage-dependent L-type calcium channel subunit alpha-1D-like isoform X1 [K04851]
- 112222121: voltage-dependent L-type calcium channel subunit alpha-1D-like [K04851]
- 112244799: voltage-dependent L-type calcium channel subunit alpha-1D-like isoform X1 [K04851]
- 112255325: voltage-dependent L-type calcium channel subunit alpha-1D [K04851]
- 112247493: LOW QUALITY PROTEIN: voltage-dependent R-type calcium channel subunit alpha-1E-like [K04852]
- 112260280: voltage-dependent R-type calcium channel subunit alpha-1E [K04852]
- 112221526: voltage-dependent L-type calcium channel subunit alpha-1D-like [K04853]
- cacna1g (112233650): voltage-dependent calcium channel T type alpha-1G [K04854]
- 121845138: LOW QUALITY PROTEIN: voltage-dependent T-type calcium channel subunit alpha-1H-like [K04855]
- cacna1ia (112237187): voltage-dependent calcium channel T type alpha-1I [K04856]
- 112221688: dihydropyridine-sensitive L-type skeletal muscle calcium channel subunit alpha-1-like isoform X1 [K04857]
- 112219241: voltage-dependent calcium channel subunit alpha-2/delta-1-like isoform X1 [K04858]
- 112245181: voltage-dependent calcium channel subunit alpha-2/delta-1-like [K04858]
- 121843114: voltage-dependent calcium channel subunit alpha-2/delta-1-like [K04858]
- cacna2d2b (112214695): voltage-dependent calcium channel subunit alpha-2/delta-2b isoform X2 [K04859]
- 112254289: voltage-dependent calcium channel subunit alpha-2/delta-2-like isoform X1 [K04859]
- 112263077: voltage-dependent calcium channel subunit alpha-2/delta-2-like isoform X1 [K04859]
- cacna2d3a (112221471): voltage-dependent calcium channel subunit alpha-2/delta-3 [K04860]
- 112244800: voltage-dependent calcium channel subunit alpha-2/delta-3-like [K04860]
- 112255324: LOW QUALITY PROTEIN: voltage-dependent calcium channel subunit alpha-2/delta-3-like [K04860]
- 112218193: voltage-dependent calcium channel subunit alpha-2/delta-4 isoform X1 [K04861]
- 112260024: voltage-dependent calcium channel subunit alpha-2/delta-4-like isoform X1 [K04861]
- 121845906: voltage-dependent calcium channel subunit alpha-2/delta-4-like [K04861]
- 112225960: voltage-dependent L-type calcium channel subunit beta-1-like isoform X1 [K04862]
- 112258605: voltage-dependent L-type calcium channel subunit beta-1 isoform X1 [K04862]
- 112215649: voltage-dependent L-type calcium channel subunit beta-2 isoform X1 [K04863]
- cacnb2a (112227979): voltage-dependent L-type calcium channel subunit beta-2a isoform X1 [K04863]
- cacnb3a (112215796): voltage-dependent L-type calcium channel subunit beta-3a isoform X1 [K04864]
- 112225596: voltage-dependent L-type calcium channel subunit beta-4-like isoform X1 [K04865]
- 112238503: voltage-dependent L-type calcium channel subunit beta-4 isoform X1 [K04865]
- 112253618: voltage-dependent L-type calcium channel subunit beta-4-like isoform X1 [K04865]
- 112230348: voltage-dependent calcium channel gamma-1 subunit [K04866]
- cacng1b (112240155): voltage-dependent calcium channel gamma-1 subunit [K04866]
- 112265080: voltage-dependent calcium channel gamma-1 subunit [K04866]
- 112258896: voltage-dependent calcium channel gamma-2 subunit-like [K04867]
- 112259245: voltage-dependent calcium channel gamma-2 subunit [K04867]
- 121845286: voltage-dependent calcium channel gamma-2 subunit-like [K04867]
- 121843776: voltage-dependent calcium channel gamma-3 subunit-like [K04868]
- 112222917: voltage-dependent calcium channel gamma-4 subunit-like [K04869]
- cacng4b (112225774): calcium channel, voltage-dependent, gamma subunit 4b [K04869]
- 112230152: voltage-dependent calcium channel gamma-4 subunit-like [K04869]
- 112230151: voltage-dependent calcium channel gamma-5 subunit-like [K04870]
- cacng5b (112240321): voltage-dependent calcium channel gamma-5 subunit [K04870]
- 112265074: voltage-dependent calcium channel gamma-5 subunit-like isoform X3 [K04870]
- 112229852: voltage-dependent calcium channel gamma-6 subunit [K04871]
- 112237259: voltage-dependent calcium channel gamma-6 subunit-like [K04871]
- cacng6b (112247683): voltage-dependent calcium channel gamma-6 subunit [K04871]
- 112264836: voltage-dependent calcium channel gamma-6 subunit [K04871]
- 112233258: voltage-dependent calcium channel gamma-7 subunit-like [K04872]
- 112244801: voltage-dependent calcium channel gamma-7 subunit-like [K04872]
- 112248138: voltage-dependent calcium channel gamma-7 subunit-like [K04872]
- 112264837: voltage-dependent calcium channel gamma-7 subunit-like [K04872]
- 112229853: voltage-dependent calcium channel gamma-4 subunit-like [K04873]
- cacng8b (112247695): voltage-dependent calcium channel gamma-4 subunit [K04873]
- 112266029: voltage-dependent calcium channel gamma-4 subunit-like [K04873]
- erbb2 (112223875): receptor tyrosine-protein kinase erbB-2 [K05083; EC 2.7.10.1]
- 112217489: receptor tyrosine-protein kinase erbB-3 isoform X1 [K05084; EC 2.7.10.1]
- 112221510: receptor tyrosine-protein kinase erbB-3-like isoform X1 [K05084; EC 2.7.10.1]
- 112247353: receptor tyrosine-protein kinase erbB-3-like [K05084; EC 2.7.10.1]
- 112254613: receptor tyrosine-protein kinase erbB-3 isoform X1 [K05084; EC 2.7.10.1]
- 112224855: receptor tyrosine-protein kinase erbB-4-like [K05085; EC 2.7.10.1]
- 112238881: receptor tyrosine-protein kinase erbB-4-like [K05085; EC 2.7.10.1]
- si:ch73-383l1.1 (112240957): LOW QUALITY PROTEIN: receptor tyrosine-protein kinase erbB-4 [K05085; EC 2.7.10.1]
- igf1ra (112218557): insulin-like growth factor 1a receptor isoform X1 [K05087; EC 2.7.10.1]
- 112224871: insulin-like growth factor 1 receptor isoform X1 [K05087; EC 2.7.10.1]
- 112252377: insulin-like growth factor 1 receptor [K05087; EC 2.7.10.1]
- 112220770: platelet-derived growth factor receptor beta isoform X1 [K05089; EC 2.7.10.1]
- 112229041: platelet-derived growth factor receptor beta isoform X1 [K05089; EC 2.7.10.1]
- 112256098: platelet-derived growth factor receptor beta isoform X1 [K05089; EC 2.7.10.1]
- 112220769: macrophage colony-stimulating factor 1 receptor 1 isoform X1 [K05090; EC 2.7.10.1]
- 112229040: macrophage colony-stimulating factor 1 receptor 1 isoform X1 [K05090; EC 2.7.10.1]
- 112230539: macrophage colony-stimulating factor 1 receptor 1-like [K05090; EC 2.7.10.1]
- 112256097: macrophage colony-stimulating factor 1 receptor 1 isoform X1 [K05090; EC 2.7.10.1]
- 112217226: mast\/stem cell growth factor receptor kita-like [K05091; EC 2.7.10.1]
- 112249117: mast\/stem cell growth factor receptor Kit isoform X1 [K05091; EC 2.7.10.1]
- 112251136: mast\/stem cell growth factor receptor Kit-like isoform X1 [K05091; EC 2.7.10.1]
- flt3 (112227703): receptor-type tyrosine-protein kinase FLT3 [K05092; EC 2.7.10.1]
- 112223890: fibroblast growth factor receptor 2 isoform X1 [K05093; EC 2.7.10.1]
- 112250289: fibroblast growth factor receptor 2-like isoform X2 [K05093; EC 2.7.10.1]
- 112252740: fibroblast growth factor receptor 2 isoform X1 [K05093; EC 2.7.10.1]
- 112259332: fibroblast growth factor receptor homolog 1 [K05093; EC 2.7.10.1]
- fgfr3 (112241224): fibroblast growth factor receptor 3 isoform X1 [K05094; EC 2.7.10.1]
- 112228540: fibroblast growth factor receptor 4 [K05095; EC 2.7.10.1]
- fgfr4 (112257908): fibroblast growth factor receptor 4 [K05095; EC 2.7.10.1]
- 112216488: LOW QUALITY PROTEIN: vascular endothelial growth factor receptor 1-like [K05096; EC 2.7.10.1]
- 112220893: vascular endothelial growth factor receptor kdr-like [K05096; EC 2.7.10.1]
- 112227702: vascular endothelial growth factor receptor 1-like isoform X1 [K05096; EC 2.7.10.1]
- 112256198: vascular endothelial growth factor receptor kdr-like [K05096; EC 2.7.10.1]
- 112238407: vascular endothelial growth factor receptor 3-like [K05097; EC 2.7.10.1]
- kdr (112249135): vascular endothelial growth factor receptor 2 isoform X1 [K05098; EC 2.7.10.1]
- met (112219023): hepatocyte growth factor receptor isoform X1 [K05099; EC 2.7.10.1]
- 112252650: hepatocyte growth factor receptor [K05099; EC 2.7.10.1]
- epha2b (112222019): ephrin type-A receptor 2 [K05103; EC 2.7.10.1]
- 112232575: ephrin type-A receptor 2 isoform X1 [K05103; EC 2.7.10.1]
- 112247061: ephrin type-A receptor 2-like isoform X1 [K05103; EC 2.7.10.1]
- 112254241: ephrin type-A receptor 2-like isoform X1 [K05103; EC 2.7.10.1]
- tek (112259477): tyrosine-protein kinase receptor Tie-2 [K05121; EC 2.7.10.1]
- 112252648: proto-oncogene tyrosine-protein kinase receptor Ret-like isoform X2 [K05126; EC 2.7.10.1]
- ret (112252802): proto-oncogene tyrosine-protein kinase receptor Ret isoform X1 [K05126; EC 2.7.10.1]
- vegfab (112217670): vascular endothelial growth factor Ab isoform X1 [K05448]
- vegfba (112221165): vascular endothelial growth factor A [K05448]
- 112223181: vascular endothelial growth factor A [K05448]
- 112234081: vascular endothelial growth factor A [K05448]
- 112250395: vascular endothelial growth factor A [K05448]
- 112255929: vascular endothelial growth factor A [K05448]
- 112229039: vascular endothelial growth factor C/D [K05449]
- 112231122: vascular endothelial growth factor C/D [K05449]
- 112234531: vascular endothelial growth factor C/D [K05449]
- 112241873: vascular endothelial growth factor C/D [K05449]
- 112246255: vascular endothelial growth factor C/D [K05449]
- 112248091: vascular endothelial growth factor C/D [K05449]
- 112221054: platelet derived growth factor C/D [K05450]
- pdgfd (112236859): platelet-derived growth factor D [K05450]
- 112247795: platelet derived growth factor C/D [K05450]
- pdgfc (112256335): platelet-derived growth factor C [K05450]
- 112244887: macrophage colony-stimulating factor 1 [K05453]
- csf1a (112255312): macrophage colony-stimulating factor 1 [K05453]
- 112214206: insulin-like growth factor 1 [K05459]
- 112217005: insulin-like growth factor 1 [K05459]
- hgfa (112214996): hepatocyte growth factor a [K05460]
- 112219242: hepatocyte growth factor [K05460]
- 112245248: hepatocyte growth factor [K05460]
- 112220396: ephrin-A5 isoform X1 [K05462]
- 112222490: ephrin-A4-like isoform X1 [K05462]
- 112229999: ephrin-A1 [K05462]
- 112238650: ephrin-A1 [K05462]
- efna2a (112250685): ephrin-A2 isoform X1 [K05462]
- 112224647: angiopoietin-2 [K05466]
- 112241252: angiopoietin-2 [K05466]
- 112236264: M-phase inducer phosphatase 2 isoform X1 [K05866; EC 3.1.3.48]
- cdc25b (112237367): LOW QUALITY PROTEIN: M-phase inducer phosphatase 2 [K05866; EC 3.1.3.48]
- 112223349: calcineurin subunit B type 1-like isoform X1 [K06268]
- 112224708: calcineurin subunit B type 1 [K06268]
- 112230382: calcineurin subunit B type 1 [K06268]
- 112265382: calcineurin subunit B type 1 isoform X1 [K06268]
- ikbkb (112263933): inhibitor of nuclear factor kappa-B kinase subunit beta [K07209; EC 2.7.11.10]
- ikbkg (112221359): LOW QUALITY PROTEIN: NF-kappa-B essential modulator [K07210]
- 112239880: NF-kappa-B essential modulator isoform X1 [K07210]
- 121840490: NF-kappa-B essential modulator-like [K07210]
- kras (112218714): GTPase KRas isoform X1 [K07827]
- zgc:55558 (112226270): zgc:55558 [K07827]
- 112252543: GTPase KRas isoform X1 [K07827]
- rras2 (112249307): ras-related protein R-Ras2 [K07830]
- rras (112261637): ras-related protein R-Ras [K07830]
- 112261648: ras-related protein R-Ras [K07830]
- 112263826: ras-related protein R-Ras2 isoform X1 [K07830]
- mrasa (112225639): ras-related protein M-Ras [K07831]
- 112246677: ras-related protein M-Ras-like [K07831]
- 112253803: ras-related protein M-Ras [K07831]
- 112266533: ras-related protein M-Ras-like [K07831]
- 121842780: ras-related protein Rap-1b [K07836]
- 121845253: ras-related protein Rap-1b [K07836]
- 112234040: Ras-related C3 botulinum toxin substrate 2 [K07860]
- 112240485: Ras-related C3 botulinum toxin substrate 2 [K07860]
- 112258954: Ras-related C3 botulinum toxin substrate 2 [K07860]
- rac3b (112224482): ras-related C3 botulinum toxin substrate 3 isoform X1 [K07861]
- 112236328: Ras-related C3 botulinum toxin substrate 3 [K07861]
- 112259175: Ras-related C3 botulinum toxin substrate 3 [K07861]
- 112247599: rap guanine nucleotide exchange factor 2 isoform X1 [K08018]
- 112256345: rap guanine nucleotide exchange factor 2-like isoform X1 [K08018]
- 112265309: ras GTPase-activating protein 2 [K08053]
- araf (112248687): serine/threonine-protein kinase A-Raf [K08845; EC 2.7.11.1]
- 112265332: serine/threonine-protein kinase A-Raf-like isoform X1 [K08845; EC 2.7.11.1]
- relb (112244695): transcription factor RelB isoform X1 [K09253]
- 112266662: transcription factor RelB-like isoform X1 [K09253]
- 112240792: epiregulin [K09784]
- 112219751: Ras-specific guanine nucleotide-releasing factor 2 [K12326]
- rasgrf2b (112248892): Ras-specific guanine nucleotide-releasing factor 2 [K12326]
- 112257267: Ras-specific guanine nucleotide-releasing factor 2 [K12326]
- 112214780: RAS guanyl-releasing protein 2 isoform X1 [K12361]
- rasgrp3 (112252969): RAS guanyl-releasing protein 3 [K12362]
- 112254212: RAS guanyl-releasing protein 3 [K12362]
- 112228884: transforming growth factor beta-1 proprotein [K13375]
- 112231247: transforming growth factor beta-1 proprotein [K13375]
- 112240152: transforming growth factor beta-1 proprotein-like [K13375]
- tgfb5 (112221169): transforming growth factor beta-2 proprotein [K13376]
- 112223175: transforming growth factor beta-2 proprotein [K13376]
- tgfb2 (112234066): transforming growth factor beta-2 proprotein [K13376]
- 112255920: transforming growth factor beta-2 proprotein-like [K13376]
- 112217963: transforming growth factor beta-3 proprotein isoform X1 [K13377]
- 112233166: transforming growth factor beta-3 proprotein-like [K13377]
- 112238812: transforming growth factor beta-3 proprotein isoform X1 [K13377]
- 112256698: transforming growth factor beta-3 proprotein [K13377]
- igf2b (112218392): insulin-like growth factor 2 [K13769]
- 112227067: cytosolic phospholipase A2 isoform X1 [K16342; EC 3.1.1.4]
- 112250949: cytosolic phospholipase A2 [K16342; EC 3.1.1.4]
- pla2g4ab (112251393): cytosolic phospholipase A2 [K16342; EC 3.1.1.4]
- 112252956: LOW QUALITY PROTEIN: cytosolic phospholipase A2 epsilon-like [K16342; EC 3.1.1.4]
- 112254067: cytosolic phospholipase A2 zeta [K16342; EC 3.1.1.4]
- 112259896: cytosolic phospholipase A2 zeta [K16342; EC 3.1.1.4]
- 112259898: cytosolic phospholipase A2 gamma [K16342; EC 3.1.1.4]
- 112228835: ribosomal protein S6 kinase alpha-4 isoform X1 [K16510; EC 2.7.11.1]
- 112231305: ribosomal protein S6 kinase alpha-4 [K16510; EC 2.7.11.1]
- 112233191: placenta growth factor [K16859]
- 112250555: placenta growth factor [K16859]
- pgfb (112256717): placenta growth factor [K16859]
- nfatc3b (112218821): nuclear factor of activated T-cells, cytoplasmic 3 [K17333]
- 112237386: nuclear factor of activated T-cells, cytoplasmic 3 isoform X1 [K17333]
- 112252629: nuclear factor of activated T-cells, cytoplasmic 3 [K17333]
- 112240982: platelet-derived growth factor subunit B [K17386]
- map3k21 (112224546): mitogen-activated protein kinase kinase kinase 21 isoform X1 [K17534; EC 2.7.11.25]
- 112234579: mitogen-activated protein kinase kinase kinase 21 isoform X1 [K17534; EC 2.7.11.25]
- dusp3a (112223555): dual specificity protein phosphatase 3 isoform X1 [K17614; EC 3.1.3.16, 3.1.3.48]
- 112224168: dual specificity protein phosphatase 3-like isoform X1 [K17614; EC 3.1.3.16, 3.1.3.48]
- 112249075: dual specificity protein phosphatase 3-like [K17614; EC 3.1.3.16, 3.1.3.48]
- ptpn5 (112217302): tyrosine-protein phosphatase non-receptor type 5 [K18018; EC 3.1.3.48]
- 112218233: tyrosine-protein phosphatase non-receptor type 5-like [K18018; EC 3.1.3.48]
- 112222437: tyrosine-protein phosphatase non-receptor type 7 isoform X1 [K18019; EC 3.1.3.48]
- 112244591: tyrosine-protein phosphatase non-receptor type 7-like isoform X1 [K18019; EC 3.1.3.48]
- 112221240: putative fibroblast growth factor 1 [K18496]
- 112228298: putative fibroblast growth factor 1 [K18496]
- 112244661: fibroblast growth factor 2 [K18497]
- fgf2 (112256299): fibroblast growth factor 2 [K18497]
- 121844131: LOW QUALITY PROTEIN: protein kinase C beta type-like [K19662; EC 2.7.11.13]
- 121845244: protein kinase C beta type-like [K19662; EC 2.7.11.13]
- 112239941: protein kinase C alpha type-like [K19663; EC 2.7.11.13]
- 112240612: protein kinase C alpha type-like [K19663; EC 2.7.11.13]
- 112217439: dual specificity protein phosphatase 10 isoform X1 [K20216; EC 3.1.3.16, 3.1.3.48]
- 112249964: dual specificity protein phosphatase 10 [K20216; EC 3.1.3.16, 3.1.3.48]
- 112241347: dual specificity protein phosphatase 1 [K21278; EC 3.1.3.16, 3.1.3.48]
- dusp1 (112241498): dual specificity protein phosphatase 1 [K21278; EC 3.1.3.16, 3.1.3.48]
- dusp6 (112218860): dual specificity protein phosphatase 6 [K21946; EC 3.1.3.16, 3.1.3.48]
- 112252656: dual specificity protein phosphatase 6 [K21946; EC 3.1.3.16, 3.1.3.48]
- 112214223: fibroblast growth factor 23 [K22428]
- 112216985: fibroblast growth factor 23-like [K22428]
- 112218784: fibroblast growth factor 23 [K22428]
- 112252584: fibroblast growth factor 23 [K22428]
- fgf21 (112223261): fibroblast growth factor 21 [K22429]
- fgf19 (112249036): fibroblast growth factor 19 [K22603]
- 112250811: neurturin-like [K25414]
- 112252212: neurturin [K25414]
- 121847658: neurturin-like [K25414]
- 112251286: artemin isoform X1 [K25415]
- 112241450: persephin [K25416]
